# Pentose phosphate pathway - Bison bison bison (American bison)
KEGG pathway bbis00030
Organism: Bison bison bison (American bison) (Eukaryotes > Animals > Mammals > Artiodactyla)
Projected from a reference pathway through KEGG orthologs, so not all of it need apply to this organism.
Class: Metabolism > Carbohydrate metabolism

The pentose phosphate pathway is a process of glucose turnover that produces NADPH as reducing equivalents and pentoses as essential parts of nucleotides. There are two different phases in the pathway. One is irreversible oxidative phase in which glucose-6P is converted to ribulose-5P by oxidative decarboxylation, and NADPH is generated. The other is reversible non-oxidative phase in which phosphorylated sugars are interconverted to generate xylulose-5P, ribulose-5P, and ribose-5P. Phosphoribosyl pyrophosphate (PRPP) formed from ribose-5P is an activated compound used in the biosynthesis of histidine and purine/pyrimidine nucleotides. This pathway map also shows the Entner-Doudoroff pathway where 6-P-gluconate is dehydrated and then cleaved into pyruvate and glyceraldehyde-3P.

## Pentose phosphate pathway (Pentose phosphate cycle) (module M00004, complete in this genome)
Step 1: beta-D-Glucose 6-phosphate => D-Glucono-1,5-lactone 6-phosphate. beta-D-Glucose 6-phosphate + NADP+ <=> D-Glucono-1,5-lactone 6-phosphate + NADPH + H+ (R02736, EC 1.1.1.363, 1.1.1.49). Catalysed by hexose-6-phosphate dehydrogenase: H6PD (104996060).
Step 2: D-Glucono-1,5-lactone 6-phosphate => 6-Phospho-D-gluconate. D-Glucono-1,5-lactone 6-phosphate + H2O <=> 6-Phospho-D-gluconate (R02035, EC 3.1.1.31). Catalysed by 6-phosphogluconolactonase: PGLS (104992676); hexose-6-phosphate dehydrogenase: H6PD.
Step 3: 6-Phospho-D-gluconate => D-Ribulose 5-phosphate. 6-Phospho-D-gluconate + NADP+ <=> D-Ribulose 5-phosphate + CO2 + NADPH + H+ (R01528, EC 1.1.1.44). Catalysed by 6-phosphogluconate dehydrogenase: PGD (104995855). Alternatively: 6-Phospho-D-gluconate + NAD+ <=> D-Ribulose 5-phosphate + CO2 + NADH + H+ (R10221, EC 1.1.1.343). Catalysed by 6-phosphogluconate dehydrogenase: PGD.
Step 4: D-Ribulose 5-phosphate <=> D-Xylulose 5-phosphate (R01529, EC 5.1.3.1). Catalysed by ribulose-phosphate 3-epimerase: RPE (105003722).
Step 5: From the product of step 3: D-Ribulose 5-phosphate <=> D-Ribose 5-phosphate. D-Ribose 5-phosphate <=> D-Ribulose 5-phosphate (R01056, EC 5.3.1.6). Catalysed by ribose 5-phosphate isomerase A: RPIA (104984400).
Step 6: D-Ribose 5-phosphate + D-Xylulose 5-phosphate <=> Sedoheptulose 7-phosphate + D-Glyceraldehyde 3-phosphate. Sedoheptulose 7-phosphate + D-Glyceraldehyde 3-phosphate <=> D-Ribose 5-phosphate + D-Xylulose 5-phosphate (R01641, EC 2.2.1.1). Catalysed by transketolase: TKTL2 (105001887), TKT (104997116).
Step 7: Sedoheptulose 7-phosphate + D-Glyceraldehyde 3-phosphate <=> D-Erythrose 4-phosphate + D-Fructose 6-phosphate (R08575, EC 2.2.1.2). Catalysed by transaldolase: TALDO1 (104992772).
Step 8: D-Erythrose 4-phosphate + D-Xylulose 5-phosphate <=> D-Fructose 6-phosphate + D-Glyceraldehyde 3-phosphate. D-Fructose 6-phosphate + D-Glyceraldehyde 3-phosphate <=> D-Erythrose 4-phosphate + D-Xylulose 5-phosphate (R01067, EC 2.2.1.1). Catalysed by transketolase: TKTL2, TKT.
Step 9: D-Fructose 6-phosphate <=> alpha-D-Glucose 6-phosphate. alpha-D-Glucose 6-phosphate <=> D-Fructose 6-phosphate (R13199, EC 5.3.1.9). Catalysed by glucose-6-phosphate isomerase: GPI (104995211).
Step 10: alpha-D-Glucose 6-phosphate <=> beta-D-Glucose 6-phosphate (R02739, EC 5.3.1.9). Catalysed by glucose-6-phosphate isomerase: GPI.

## Further reactions
- D-Fructose 6-phosphate => D-Fructose 1,6-bisphosphate. ATP + D-Fructose 6-phosphate <=> ADP + D-Fructose 1,6-bisphosphate (R00756, EC 2.7.1.11). Catalysed by 6-phosphofructokinase 1: PFKP (104986010), PFKM (104986825), PFKL (104984928).
- D-Fructose 1,6-bisphosphate <=> D-Glyceraldehyde 3-phosphate. D-Fructose 1,6-bisphosphate <=> Glycerone phosphate + D-Glyceraldehyde 3-phosphate (R01068, EC 4.1.2.13). Catalysed by fructose-bisphosphate aldolase, class I: ALDOB (104992078), ALDOA (104986632), ALDOC (105003954).
- D-Ribose 5-phosphate <=> 5-Phospho-alpha-D-ribose 1-diphosphate. ATP + D-Ribose 5-phosphate <=> AMP + 5-Phospho-alpha-D-ribose 1-diphosphate (R01049, EC 2.7.6.1). Catalysed by ribose-phosphate pyrophosphokinase: 104981480, PRPS1L1 (104985434).
- D-Fructose 1,6-bisphosphate => D-Fructose 6-phosphate. D-Fructose 1,6-bisphosphate + H2O <=> D-Fructose 6-phosphate + Orthophosphate (R00762, EC 3.1.3.11). Catalysed by fructose-1,6-bisphosphatase I: FBP1 (104985725), FBP2 (104985726).
- alpha-D-Glucose 6-phosphate <=> beta-D-Fructose 6-phosphate (R02740, EC 5.3.1.9). Catalysed by glucose-6-phosphate isomerase: GPI.
- D-Gluconic acid => 6-Phospho-D-gluconate. ATP + D-Gluconic acid <=> ADP + 6-Phospho-D-gluconate (R01737, EC 2.7.1.12). Catalysed by gluconokinase: IDNK (104988674).
- D-Glycerate => 2-Phospho-D-glycerate. D-Glycerate + ATP <=> 2-Phospho-D-glycerate + ADP (R08572, EC 2.7.1.165). Catalysed by glycerate 2-kinase: GLYCTK (104997141).
- D-Glucono-1,5-lactone => D-Gluconic acid. D-Glucono-1,5-lactone + H2O <=> D-Gluconic acid (R01519, EC 3.1.1.17). Catalysed by gluconolactonase: RGN (104999491).
- D-Ribose <=> D-Ribose 5-phosphate. ATP + D-Ribose <=> ADP + D-Ribose 5-phosphate (R01051, EC 2.7.1.15). Catalysed by ribokinase: RBKS (104989099).
- alpha-D-Ribose 1-phosphate <=> D-Ribose 5-phosphate (R01057, EC 5.4.2.2, 5.4.2.7). Catalysed by phosphoglucomutase: PGM1 (104984235); phosphoglucomutase / phosphopentomutase: PGM2 (104997582).
- Sedoheptulose => Sedoheptulose 7-phosphate. ATP + Sedoheptulose <=> ADP + Sedoheptulose 7-phosphate (R01844, EC 2.7.1.14). Catalysed by sedoheptulokinase: SHPK (104994018).
- 2-Deoxy-D-ribose 1-phosphate <=> 2-Deoxy-D-ribose 5-phosphate (R02749, EC 5.4.2.7). Catalysed by phosphoglucomutase / phosphopentomutase: PGM2.
- 2-Deoxy-D-ribose 5-phosphate <=> D-Glyceraldehyde 3-phosphate. 2-Deoxy-D-ribose 5-phosphate <=> D-Glyceraldehyde 3-phosphate + Acetaldehyde (R01066, EC 4.1.2.4). Catalysed by deoxyribose-phosphate aldolase: DERA (105002205).
- Deoxyribose <=> 2-Deoxy-D-ribose 5-phosphate. 2-Deoxy-D-ribose 5-phosphate + ADP <=> Deoxyribose + ATP (R02750, EC 2.7.1.15). Catalysed by ribokinase: RBKS.

## Compounds on the reference map, across all species
Pyruvate; D-Glucose; D-Fructose 6-phosphate; D-Ribose 5-phosphate; D-Glyceraldehyde 3-phosphate; 5-Phospho-alpha-D-ribose 1-diphosphate; D-Ribose; 3-Phospho-D-glycerate; D-Glucono-1,5-lactone; D-Ribulose 5-phosphate; 2-Dehydro-3-deoxy-D-gluconate; beta-D-Glucose; D-Xylulose 5-phosphate; D-Gluconic acid; D-Glycerate; D-Erythrose 4-phosphate; 6-Phospho-D-gluconate; D-Fructose 1,6-bisphosphate; D-Glyceraldehyde; alpha-D-Ribose 1-phosphate; 2-Phospho-D-glycerate; alpha-D-Glucose 6-phosphate; 2-Deoxy-D-ribose 1-phosphate; 2-Deoxy-D-ribose 5-phosphate; D-Ribose 1,5-bisphosphate; beta-D-Glucose 6-phosphate; D-Ribulose 1,5-bisphosphate; 6-Phospho-2-dehydro-D-gluconate; D-Glucono-1,5-lactone 6-phosphate; Deoxyribose; Sedoheptulose; 2-Amino-2-deoxy-D-gluconate; 2-Dehydro-3-deoxy-6-phospho-D-gluconate; Sedoheptulose 7-phosphate; D-arabino-Hex-3-ulose 6-phosphate; 2-Keto-D-gluconic acid; D-Glucosaminate-6-phosphate

## Modules complete in this genome
- Pentose phosphate pathway (Pentose phosphate cycle) (M00004)
- PRPP biosynthesis, ribose-5P => PRPP (M00005)
- Pentose phosphate pathway, oxidative phase, glucose-6P => ribulose-5P (M00006)
- Pentose phosphate pathway, non-oxidative phase, fructose-6P => ribose-5P (M00007)

## Related pathways
- Glycolysis / Gluconeogenesis; Pentose and glucuronate interconversions; Galactose metabolism; Purine metabolism; Pyrimidine metabolism; Histidine metabolism; Glyoxylate and dicarboxylate metabolism; Vitamin B6 metabolism
